MapMan bin: External stimuli response > drought > stomatal closure signalling > CAU1 histone methylase
Species: Chondrus crispus
Database: MapMan bin assignment (Mercator4 X4, Ensembl Plants 39)
Identifier: 26.4.1.1
Parent bin: External stimuli response > drought > stomatal closure signalling

Genes assigned to this bin (1):
- CHC_T00000212001 (hypothetical protein)
